One subsystem of AGORA2 Bacteroides fragilis BOB25, a genome-scale metabolic model of Bacteroides fragilis BOB25, version 2.01: 12 reactions and 12 genes.

reaction | equation | compartment | EC | gene rule | PMID
adenylsuccinate lyase | N6-(1,2-Dicarboxyethyl)-AMP <=> AMP + Fumarate | cytosol | 4.3.2.2 | Bacteroides_fragilis_BOB25__.RAST.CDS.3912 | -
adenylosuccinate lyase | (S)-2-[5-Amino-1-(5-phospho-D-ribosyl)imidazole-4-carboxamido]succinate <=> 5-Amino-1-(5-Phospho-D-ribosyl)imidazole-4-carboxamide + Fumarate | cytosol | 4.3.2.2 | Bacteroides_fragilis_BOB25__.RAST.CDS.3912 | -
Phosphoribosylaminoimidazolecarboxamide Formyltransferase | 10-Formyltetrahydrofolate + 5-Amino-1-(5-Phospho-D-ribosyl)imidazole-4-carboxamide <=> 5-Formamido-1-(5-phospho-D-ribosyl)imidazole-4-carboxamide + 5,6,7,8-Tetrahydrofolate | cytosol | 2.1.2.3 | (Bacteroides_fragilis_BOB25__.RAST.CDS.2600 or Bacteroides_fragilis_BOB25__.RAST.CDS.4074) and (Bacteroides_fragilis_BOB25__.RAST.CDS.4074 or Bacteroides_fragilis_BOB25__.RAST.CDS.2600) | -
IMP Cyclohydrolase | Water + IMP <=> 5-Formamido-1-(5-phospho-D-ribosyl)imidazole-4-carboxamide | cytosol | 2.1.2.3, 3.5.4.10 | (Bacteroides_fragilis_BOB25__.RAST.CDS.4074 or Bacteroides_fragilis_BOB25__.RAST.CDS.2600) and (Bacteroides_fragilis_BOB25__.RAST.CDS.2600 or Bacteroides_fragilis_BOB25__.RAST.CDS.4074) | -
Glutamine Phosphoribosyldiphosphate Amidotransferase | L-glutamine + Water + 5-Phospho-alpha-D-ribose 1-diphosphate => L-glutamate + Diphosphate + 5-Phospho-beta-D-ribosylamine | cytosol | 2.4.2.14 | Bacteroides_fragilis_BOB25__.RAST.CDS.2565 or Bacteroides_fragilis_BOB25__.RAST.CDS.1208 | -
phosphoribosylglycinamide synthetase | ATP + Glycine + 5-Phospho-beta-D-ribosylamine => ADP + N1-(5-Phospho-D-ribosyl)glycinamide + proton + hydrogenphosphate | cytosol | 6.3.4.13 | Bacteroides_fragilis_BOB25__.RAST.CDS.9 | -
phosphoribosylglycinamide formyltransferase, irreversible | 10-Formyltetrahydrofolate + N1-(5-Phospho-D-ribosyl)glycinamide => N2-Formyl-N1-(5-phospho-D-ribosyl)glycinamide + proton + 5,6,7,8-Tetrahydrofolate | cytosol | 2.1.2.2 | Bacteroides_fragilis_BOB25__.RAST.CDS.99 | -
Phosphoribosylformylglycinamidine Synthase | ATP + N2-Formyl-N1-(5-phospho-D-ribosyl)glycinamide + L-glutamine + Water => ADP + 2-(Formamido)-N1-(5-phospho-D-ribosyl)acetamidine + L-glutamate + proton + hydrogenphosphate | cytosol | 6.3.5.3 | Bacteroides_fragilis_BOB25__.RAST.CDS.3208 and unknown gene and Bacteroides_fragilis_BOB25__.RAST.CDS.3208 | -
phosphoribosylaminoimidazole synthase | ATP + 2-(Formamido)-N1-(5-phospho-D-ribosyl)acetamidine => ADP + 5-amino-1-(5-phospho-D-ribosyl)imidazole + 2 proton + hydrogenphosphate | cytosol | 6.3.3.1 | Bacteroides_fragilis_BOB25__.RAST.CDS.827 | -
Phosphoribosylaminoimidazole carboxylase | 5-amino-1-(5-phospho-D-ribosyl)imidazole + ATP + Bicarbonate => 5-amino-1-(5-phospho-D-ribosyl)imidazole-4-carboxylate + ADP + proton + hydrogenphosphate | cytosol | 4.1.1.21 | Bacteroides_fragilis_BOB25__.RAST.CDS.4351 and unknown gene | -
phosphoribosylaminoimidazolesuccinocarboxamide synthase | 5-amino-1-(5-phospho-D-ribosyl)imidazole-4-carboxylate + L-aspartate + ATP => (S)-2-[5-Amino-1-(5-phospho-D-ribosyl)imidazole-4-carboxamido]succinate + ADP + proton + hydrogenphosphate | cytosol | 6.3.2.6 | Bacteroides_fragilis_BOB25__.RAST.CDS.834 | -
GAR transformylase-T | ATP + Formate + N1-(5-Phospho-D-ribosyl)glycinamide => ADP + N2-Formyl-N1-(5-phospho-D-ribosyl)glycinamide + proton + hydrogenphosphate | cytosol | 2.1.2.- | Bacteroides_fragilis_BOB25__.RAST.CDS.2030 | -

Genes: Bacteroides_fragilis_BOB25__.RAST.CDS.3912, Bacteroides_fragilis_BOB25__.RAST.CDS.2600, Bacteroides_fragilis_BOB25__.RAST.CDS.4074, Bacteroides_fragilis_BOB25__.RAST.CDS.4351, Bacteroides_fragilis_BOB25__.RAST.CDS.99, Bacteroides_fragilis_BOB25__.RAST.CDS.2030, Bacteroides_fragilis_BOB25__.RAST.CDS.2565, Bacteroides_fragilis_BOB25__.RAST.CDS.1208, Bacteroides_fragilis_BOB25__.RAST.CDS.9, Bacteroides_fragilis_BOB25__.RAST.CDS.827, Bacteroides_fragilis_BOB25__.RAST.CDS.834, Bacteroides_fragilis_BOB25__.RAST.CDS.3208

Subsystem: Purine synthesis